Organism: Salmonella enterica subsp. enterica serovar Typhi. Proteins placed by automatic annotation (unreviewed entries).

Sub-pathway: phenylpyruvate from prephenate
Step 1 of 1: prephenate dehydratase (EC 4.2.1.51); chorismate mutase (EC 5.4.99.5). Genes: pheA (t2622, Q8Z4I9)
  prephenate + H(+) = 3-phenylpyruvate + CO2 + H2O [RHEA:21648]
  chorismate = prephenate [RHEA:13897]

Pathway: L-phenylalanine biosynthesis (amino-acid biosynthesis) in Salmonella enterica subsp. enterica serovar Typhi.
